Organism: Glycine max
Source: MapMan bin assignment (PLAZA 5.0)

Transporter (2):
- EDS5 (MATE efflux family protein 4, chloroplastic-like)
- LOC100778835 (protein DETOXIFICATION 46, chloroplastic)

MapMan bin: Phytohormone action > salicylic acid > transport
Identifier: 11.8.4
Parent bin: Phytohormone action > salicylic acid
Child terms with annotated genes: Phytohormone action > salicylic acid > transport > salicylic acid transporter (EDS5) (2)
